Nucleotide Metabolism in Deinococcus radiodurans R1
Subsystem of EMBL GEMs Deinococcus radiodurans R1, a genome-scale metabolic model of Deinococcus radiodurans R1. It holds 4 reactions and 5 genes.
The model file names no subsystems; reactions are grouped by the subsystem or pathway that their identifiers have in BiGG, VMH, KEGG or MetaCyc, so a group may be only a fragment of its pathway.

1. Adenylate kinase (Inorganic triphosphate), EC 2.7.4.3
   AMP + Inorganic triphosphate <-> ADP + Diphosphate  (cytosol)
   Genes: NP_295840.1

2. CMP deaminase, EC 3.5.4.12
   CMP + H+ + H2O -> Ammonium + UMP  (cytosol)
   Genes: NP_296350.1

3. CTP synthase  NH3, EC 6.3.4.2
   ATP + Ammonium + UTP -> ADP + CTP + 2 H+ + Phosphate  (cytosol)
   Genes: NP_295296.1

4. 5-Methylcytosine aminohydrolase, EC 3.5.4.1
   H+ + H2O + 5-Methylcytosine <-> Ammonium + Thymine  (cytosol)
   Genes: NP_294326.1 or NP_294931.1